Heme A biosynthesis in Flagellimonas aquimarina

Class: Porphyrin-containing compound metabolism. Proteins placed by automatic annotation (unreviewed entries).

Sub-pathway: heme A from heme O
Step 1 of 1: heme a synthase (EC 1.17.99.9). Genes: ctaA (DKG77_08365, A0A316KVL5)
  Fe(II)-heme o + 2 A + H2O = Fe(II)-heme a + 2 AH2 [RHEA:63388]
